A KEGG organism pathway
Organism: Streptomyces glaucescens (Prokaryotes > Bacteria > Actinomycetota > Streptomyces)
Derived from the reference map by orthology, which does not show that the pathway is active here.

## Reactions
* L-Tyrosine <=> 3-(4-Hydroxyphenyl)pyruvate. L-Tyrosine + 2-Oxoglutarate <=> 3-(4-Hydroxyphenyl)pyruvate + L-Glutamate (R00734, EC 2.6.1.1, 2.6.1.9). Catalysed by aspartate aminotransferase: SGLAU_04510, aspC (SGLAU_19980); histidinol-phosphate aminotransferase: SGLAU_08290, hisC (SGLAU_09310), pat (SGLAU_16765).
* Prephenate => 3-(4-Hydroxyphenyl)pyruvate. Prephenate + NAD+ <=> 3-(4-Hydroxyphenyl)pyruvate + CO2 + NADH + H+ (R01728, EC 1.3.1.12). Catalysed by prephenate dehydrogenase: SGLAU_07780, SGLAU_25430.

This pathway is Novobiocin biosynthesis - Streptomyces glaucescens.
KEGG pathway sgu00401
Class: Metabolism > Biosynthesis of other secondary metabolites
